XMP biosynthesis via salvage pathway in Pseudomonas agarici

Class: Purine metabolism. Proteins placed by automatic annotation (unreviewed entries).

Sub-pathway: XMP from xanthine
Step 1 of 1: xanthine phosphoribosyltransferase (EC 2.4.2.22). Genes: xpt (AWM79_02410, A0A0X1SWX9)
  XMP + diphosphate = xanthine + 5-phospho-alpha-D-ribose 1-diphosphate [RHEA:10800]
